Glyoxylate cycle in Arthrobacter terricola

Class: Carbohydrate metabolism. Proteins placed by automatic annotation (unreviewed entries).

Sub-pathway: (S)-malate from isocitrate
Step 2 of 2: malate synthase (EC 2.3.3.9). Genes: E1809_21825 (A0A4R5KAX0), aceB (E1809_07905, A0A4R5KSC7)
  glyoxylate + acetyl-CoA + H2O = (S)-malate + CoA + H(+) [RHEA:18181]
